Multi-process regulation > UPR (Unfolded Protein Response) signalling > S1P/S2P-bZIP17/28 pathway > transcription factor protease (S2P)
Cardamine hirsuta, MapMan bin assignment (PLAZA 5.0)

Identifier: 27.11.2.2
Parent bin: Multi-process regulation > UPR (Unfolded Protein Response) signalling > S1P/S2P-bZIP17/28 pathway

Genes assigned to this bin (1):
- CARHR227130
